# Amino acid metabolism > biosynthesis > serine family > cysteine > serine O-acetyltransferase (SAT)

Organism: Gossypium hirsutum
Source: MapMan bin assignment (PLAZA 5.0)

Genes assigned to this bin (8):
Gohir.D13G137600, Gohir.A01G089900, Gohir.D03G002900, Gohir.D01G075200, Gohir.A02G177000, Gohir.A13G193700, Gohir.D13G199500, Gohir.A13G134101

Identifier: 4.1.4.2.1
Parent bin: Amino acid metabolism > biosynthesis > serine family > cysteine
